L-threonine biosynthesis in Floccifex porci

Class: Amino-acid biosynthesis. Proteins placed by automatic annotation (unreviewed entries).

Sub-pathway: L-threonine from L-aspartate
Step 1 of 5: aspartate kinase (EC 2.7.2.4). Genes: FYJ50_02455 (A0A7X2N1Z1), FYJ50_06000 (A0A7X2N398)
  L-aspartate + ATP = 4-phospho-L-aspartate + ADP [RHEA:23776]
Step 2 of 5: aspartate-semialdehyde dehydrogenase (EC 1.2.1.11). Genes: asd (FYJ50_06005, A0A7X2N3B4)
  L-aspartate 4-semialdehyde + phosphate + NADP(+) = 4-phospho-L-aspartate + NADPH + H(+) [RHEA:24284]
Step 3 of 5: homoserine dehydrogenase (EC 1.1.1.3). Genes: FYJ50_05995 (A0A7X2N376)
  L-homoserine + NADP(+) = L-aspartate 4-semialdehyde + NADPH + H(+) [RHEA:15761]
Step 4 of 5: homoserine kinase (EC 2.7.1.39). Genes: thrB (FYJ50_05985, A0A7X2N371)
  L-homoserine + ATP = O-phospho-L-homoserine + ADP + H(+) [RHEA:13985]
Step 5 of 5: threonine synthase (EC 4.2.3.1). Genes: FYJ50_05990 (A0A7X2N370)
  O-phospho-L-homoserine + H2O = L-threonine + phosphate [RHEA:10840]
